A KEGG organism pathway
Organism: Parafrankia sp. EAN1pec (Prokaryotes > Bacteria > Actinomycetota > Parafrankia)
The steps and any description are KEGG's general ones. This genome's genes are matched to them by orthology.

## Reaction sequence 1
1) L-Glutamate => L-Glutamyl 5-phosphate. ATP + L-Glutamate <=> ADP + L-Glutamyl 5-phosphate (R00239, EC 2.7.2.11). Catalysed by glutamate 5-kinase: Franean1_5257.
2) L-Glutamyl 5-phosphate => L-Glutamate 5-semialdehyde. L-Glutamate 5-semialdehyde + Orthophosphate + NADP+ <=> L-Glutamyl 5-phosphate + NADPH + H+ (R03313, EC 1.2.1.41). Catalysed by glutamate-5-semialdehyde dehydrogenase: Franean1_5256.
3) L-Glutamate 5-semialdehyde <=> (S)-1-Pyrroline-5-carboxylate. L-Glutamate 5-semialdehyde <=> (S)-1-Pyrroline-5-carboxylate + H2O (R03314). Non-enzymatic.
4) (S)-1-Pyrroline-5-carboxylate <=> L-Proline. L-Proline + NADP+ <=> (S)-1-Pyrroline-5-carboxylate + NADPH + H+ (R01251, EC 1.5.1.2). Catalysed by pyrroline-5-carboxylate reductase: Franean1_6140.

## Reaction sequence 2
1) L-Proline => (S)-1-Pyrroline-5-carboxylate. L-Proline + Quinone <=> (S)-1-Pyrroline-5-carboxylate + Hydroquinone (R01253, EC 1.5.5.2). Catalysed by proline dehydrogenase: Franean1_2428; RHH-type transcriptional regulator, proline utilization regulon repressor / proline dehydrogenase / delta 1-pyrroline-5-carboxylate dehydrogenase: Franean1_4276.
2) (S)-1-Pyrroline-5-carboxylate <=> L-Glutamate 5-semialdehyde. L-Glutamate 5-semialdehyde <=> (S)-1-Pyrroline-5-carboxylate + H2O (R03314). Non-enzymatic.
3) L-Glutamate 5-semialdehyde => L-Glutamate. L-Glutamate 5-semialdehyde + NADP+ + H2O <=> L-Glutamate + NADPH + H+ (R13148, EC 1.2.1.88). Catalysed by RHH-type transcriptional regulator, proline utilization regulon repressor / proline dehydrogenase / delta 1-pyrroline-5-carboxylate dehydrogenase: Franean1_4276.

## Reaction sequence 3 (genes listed for only part of it)
1) L-Arginine => Agmatine. Reaction R00566. No gene is listed for this step.
2) Agmatine => Putrescine. Agmatine + H2O <=> Putrescine + Urea (R01157, EC 3.5.3.11). Catalysed by agmatinase: Franean1_5671.
3) New starting compound: S-Adenosyl-L-methionine => S-Adenosylmethioninamine. Reaction R00178. No gene is listed for this step.
4) S-Adenosylmethioninamine + Putrescine => Spermidine. S-Adenosylmethioninamine + Putrescine <=> 5'-Methylthioadenosine + Spermidine (R01920, EC 2.5.1.16). Catalysed by spermidine synthase: Franean1_4694.

## Further reactions
N4-Acetylaminobutanal => 4-Acetamidobutanoate. N4-Acetylaminobutanal + NAD+ + H2O <=> 4-Acetamidobutanoate + NADH + H+ (R05050, EC 1.2.1.3). Catalysed by aldehyde dehydrogenase (NAD+): Franean1_0346, Franean1_0618, Franean1_1787, Franean1_2715, Franean1_3281, Franean1_3699, Franean1_4287, Franean1_4456, Franean1_4515, Franean1_4526, Franean1_4593, Franean1_4733, Franean1_5389, Franean1_6855, Franean1_6857, Franean1_7185.
Guanidinoacetate => Creatine. S-Adenosyl-L-methionine + Guanidinoacetate <=> S-Adenosyl-L-homocysteine + Creatine (R01883, EC 2.1.1.2). Catalysed by guanidinoacetate N-methyltransferase: Franean1_1949.
(S)-1-Pyrroline-5-carboxylate <=> L-Proline. L-Proline + NAD+ <=> (S)-1-Pyrroline-5-carboxylate + NADH + H+ (R01248, EC 1.5.1.2). Catalysed by pyrroline-5-carboxylate reductase: Franean1_6140.
L-Arginine => L-Ornithine. L-Arginine + 2 H2O <=> L-Ornithine + CO2 + 2 Ammonia (R13308, EC 3.5.3.27). Catalysed by arginine dihydrolase: Franean1_2012.
4-Guanidinobutanamide => 4-Guanidinobutanoate. 4-Guanidinobutanamide + H2O <=> 4-Guanidinobutanoate + Ammonia (R03180, EC 3.5.1.4). Catalysed by amidase: Franean1_4139, Franean1_6900.
4-Aminobutyraldehyde => 4-Aminobutanoate. 4-Aminobutyraldehyde + NADP+ + H2O <=> 4-Aminobutanoate + NADPH + H+ (R01986, EC 1.2.1.3). Catalysed by aldehyde dehydrogenase (NAD+): Franean1_0346, Franean1_0618, Franean1_1787, Franean1_2715, Franean1_3281, Franean1_3699, Franean1_4287, Franean1_4456, Franean1_4515, Franean1_4526, Franean1_4593, Franean1_4733, Franean1_5389, Franean1_6855, Franean1_6857, Franean1_7185.
4-Aminobutyraldehyde => 4-Aminobutanoate. 4-Aminobutyraldehyde + NAD+ + H2O <=> 4-Aminobutanoate + NADH + H+ (R02549, EC 1.2.1.3). Catalysed by aldehyde dehydrogenase (NAD+): Franean1_0346, Franean1_0618, Franean1_1787, Franean1_2715, Franean1_3281, Franean1_3699, Franean1_4287, Franean1_4456, Franean1_4515, Franean1_4526, Franean1_4593, Franean1_4733, Franean1_5389, Franean1_6855, Franean1_6857, Franean1_7185.
Putrescine => 4-Aminobutyraldehyde. Putrescine + 2-Oxoglutarate <=> 4-Aminobutyraldehyde + L-Glutamate (R01155, EC 2.6.1.82). Catalysed by putrescine aminotransferase: Franean1_5761.
N-Methylhydantoin <=> N-Carbamoylsarcosine. ATP + N-Methylhydantoin + 2 H2O <=> ADP + Orthophosphate + N-Carbamoylsarcosine (R03187, EC 3.5.2.14). Catalysed by N-methylhydantoinase A: Franean1_0985, Franean1_4826; N-methylhydantoinase B: Franean1_4825, Franean1_6188.
L-Glutamate 5-semialdehyde => L-Glutamate. L-Glutamate 5-semialdehyde + NAD+ + H2O <=> L-Glutamate + NADH + H+ (R00245, EC 1.2.1.88). Catalysed by RHH-type transcriptional regulator, proline utilization regulon repressor / proline dehydrogenase / delta 1-pyrroline-5-carboxylate dehydrogenase: Franean1_4276.
(S)-1-Pyrroline-5-carboxylate => L-Glutamate. (S)-1-Pyrroline-5-carboxylate + NAD+ + 2 H2O <=> L-Glutamate + NADH + H+ (R00707, EC 1.2.1.88). Catalysed by RHH-type transcriptional regulator, proline utilization regulon repressor / proline dehydrogenase / delta 1-pyrroline-5-carboxylate dehydrogenase: Franean1_4276.
L-1-Pyrroline-3-hydroxy-5-carboxylate => Hydroxyproline. Hydroxyproline + NAD+ <=> L-1-Pyrroline-3-hydroxy-5-carboxylate + NADH + H+ (R03291, EC 1.5.1.2). Catalysed by pyrroline-5-carboxylate reductase: Franean1_6140.
L-1-Pyrroline-3-hydroxy-5-carboxylate => Hydroxyproline. Hydroxyproline + NADP+ <=> L-1-Pyrroline-3-hydroxy-5-carboxylate + NADPH + H+ (R03293, EC 1.5.1.2). Catalysed by pyrroline-5-carboxylate reductase: Franean1_6140.
L-4-Hydroxyglutamate semialdehyde => L-erythro-4-Hydroxyglutamate. L-erythro-4-Hydroxyglutamate + NADH + H+ <=> L-4-Hydroxyglutamate semialdehyde + NAD+ + H2O (R05051, EC 1.2.1.88). Catalysed by RHH-type transcriptional regulator, proline utilization regulon repressor / proline dehydrogenase / delta 1-pyrroline-5-carboxylate dehydrogenase: Franean1_4276.
L-erythro-4-Hydroxyglutamate => (4R)-4-Hydroxy-2-oxoglutarate. L-erythro-4-Hydroxyglutamate + 2-Oxoglutarate <=> (4R)-4-Hydroxy-2-oxoglutarate + L-Glutamate (R05052, EC 2.6.1.1). Catalysed by aspartate aminotransferase: Franean1_6064.
L-1-Pyrroline-3-hydroxy-5-carboxylate => L-erythro-4-Hydroxyglutamate. L-1-Pyrroline-3-hydroxy-5-carboxylate + NAD+ + 2 H2O <=> L-erythro-4-Hydroxyglutamate + NADH + H+ (R04444, EC 1.2.1.88). Catalysed by RHH-type transcriptional regulator, proline utilization regulon repressor / proline dehydrogenase / delta 1-pyrroline-5-carboxylate dehydrogenase: Franean1_4276.
L-1-Pyrroline-3-hydroxy-5-carboxylate => L-erythro-4-Hydroxyglutamate. L-1-Pyrroline-3-hydroxy-5-carboxylate + NADP+ + 2 H2O <=> L-erythro-4-Hydroxyglutamate + NADPH + H+ (R04445, EC 1.2.1.88). Catalysed by RHH-type transcriptional regulator, proline utilization regulon repressor / proline dehydrogenase / delta 1-pyrroline-5-carboxylate dehydrogenase: Franean1_4276.

## Other genes on the map
Franean1_1826: LOR/SDH bifunctional protein conserved domain protein [K28013; EC 4.3.1.12]

The pathway described above: Arginine and proline metabolism - Parafrankia sp. EAN1pec
KEGG pathway fre00330
Class: Metabolism > Amino acid metabolism

## Modules complete in this genome
Proline biosynthesis, glutamate => proline (M00015)
Proline degradation, proline => glutamate (M00970)
